A KEGG organism pathway
Organism: Cronobacter muytjensii (Prokaryotes > Bacteria > Enterobacteria > Cronobacter)
The steps and any description are KEGG's general ones. This genome's genes are matched to them by orthology.

## Reaction sequence 1
(1) D-Fructose 6-phosphate => D-Glucosamine 6-phosphate. L-Glutamine + D-Fructose 6-phosphate <=> L-Glutamate + D-Glucosamine 6-phosphate (R00768, EC 2.6.1.16). Catalysed by glutamine---fructose-6-phosphate transaminase (isomerizing): AFK63_18495.
(2) D-Glucosamine 6-phosphate <=> alpha-D-Glucosamine 1-phosphate. alpha-D-Glucosamine 1-phosphate <=> D-Glucosamine 6-phosphate (R02060, EC 5.4.2.10). Catalysed by phosphoglucosamine mutase: glmM (AFK63_16375).
(3) alpha-D-Glucosamine 1-phosphate => N-Acetyl-alpha-D-glucosamine 1-phosphate. Acetyl-CoA + alpha-D-Glucosamine 1-phosphate <=> CoA + N-Acetyl-alpha-D-glucosamine 1-phosphate (R05332, EC 2.3.1.157). Catalysed by bifunctional UDP-N-acetylglucosamine pyrophosphorylase / glucosamine-1-phosphate N-acetyltransferase: glmU (AFK63_18500).
(4) N-Acetyl-alpha-D-glucosamine 1-phosphate => UDP-N-acetyl-alpha-D-glucosamine. UTP + N-Acetyl-alpha-D-glucosamine 1-phosphate <=> Diphosphate + UDP-N-acetyl-alpha-D-glucosamine (R00416, EC 2.7.7.23). Catalysed by bifunctional UDP-N-acetylglucosamine pyrophosphorylase / glucosamine-1-phosphate N-acetyltransferase: glmU.
(5) UDP-N-acetyl-alpha-D-glucosamine => UDP-N-acetyl-3-(1-carboxyvinyl)-D-glucosamine. Phosphoenolpyruvate + UDP-N-acetyl-alpha-D-glucosamine <=> UDP-N-acetyl-3-(1-carboxyvinyl)-D-glucosamine + Orthophosphate (R00660, EC 2.5.1.7). Catalysed by UDP-N-acetylglucosamine 1-carboxyvinyltransferase: AFK63_16450.
(6) UDP-N-acetyl-3-(1-carboxyvinyl)-D-glucosamine => UDP-N-acetylmuramate. UDP-N-acetylmuramate + NAD+ <=> UDP-N-acetyl-3-(1-carboxyvinyl)-D-glucosamine + NADH + H+ (R03191, EC 1.3.1.98). Catalysed by UDP-N-acetylmuramate dehydrogenase: murB (AFK63_17025). Alternatively: UDP-N-acetylmuramate + NADP+ <=> UDP-N-acetyl-3-(1-carboxyvinyl)-D-glucosamine + NADPH + H+ (R03192, EC 1.3.1.98). Catalysed by UDP-N-acetylmuramate dehydrogenase: murB.

## Reaction sequence 2
(1) alpha-D-Glucose => alpha-D-Glucose 6-phosphate. ATP + alpha-D-Glucose <=> ADP + alpha-D-Glucose 6-phosphate (R01786, EC 2.7.1.2). Catalysed by glucokinase: glk (AFK63_04180).
(2) alpha-D-Glucose 6-phosphate <=> D-Glucose 1-phosphate. D-Glucose 1-phosphate <=> alpha-D-Glucose 6-phosphate (R00959, EC 5.4.2.2). Catalysed by phosphoglucomutase: AFK63_12665.
(3) D-Glucose 1-phosphate <=> UDP-glucose. UTP + D-Glucose 1-phosphate <=> Diphosphate + UDP-glucose (R00289, EC 2.7.7.9). Catalysed by UTP--glucose-1-phosphate uridylyltransferase: AFK63_05455, AFK63_07405.

## Reaction sequence 3
(1) D-Fructose 6-phosphate <=> D-Mannose 6-phosphate. D-Mannose 6-phosphate <=> D-Fructose 6-phosphate (R00772, EC 5.3.1.8). Catalysed by mannose-6-phosphate isomerase: AFK63_08160, AFK63_09395.
(2) D-Mannose 6-phosphate <=> D-Mannose 1-phosphate (R01818, EC 5.4.2.8). Catalysed by phosphomannomutase: AFK63_05425.
(3) D-Mannose 1-phosphate <=> GDP-mannose. GTP + D-Mannose 1-phosphate <=> Diphosphate + GDP-mannose (R00885, EC 2.7.7.13). Catalysed by mannose-1-phosphate guanylyltransferase: cpsB (AFK63_05420).

## Reaction sequence 4
(1) alpha-D-Galactose => alpha-D-Galactose 1-phosphate. ATP + alpha-D-Galactose <=> ADP + alpha-D-Galactose 1-phosphate (R01092, EC 2.7.1.6). Catalysed by galactokinase: AFK63_12405.
(2) alpha-D-Galactose 1-phosphate <=> UDP-alpha-D-galactose. UDP-glucose + alpha-D-Galactose 1-phosphate <=> D-Glucose 1-phosphate + UDP-alpha-D-galactose (R00955, EC 2.7.7.12). Catalysed by UDPglucose--hexose-1-phosphate uridylyltransferase: AFK63_12400.

## Reaction sequence 5
(1) UDP-glucose => UDP-glucuronate. UDP-glucose + H2O + 2 NAD+ <=> UDP-glucuronate + 2 NADH + 2 H+ (R00286, EC 1.1.1.22). Catalysed by UDPglucose 6-dehydrogenase: AFK63_07410.
(2) UDP-glucuronate <=> UDP-D-galacturonate (R01385, EC 5.1.3.6). Catalysed by UDP-glucuronate 4-epimerase: AFK63_07415.

## Further reactions
1,6-Anhydro-N-acetyl-beta-muramate => N-Acetylmuramic acid 6-phosphate. ATP + 1,6-Anhydro-N-acetyl-beta-muramate + H2O <=> ADP + N-Acetylmuramic acid 6-phosphate (R12755, EC 2.7.1.170). Catalysed by anhydro-N-acetylmuramic acid kinase: anmK (AFK63_09510).
N-Acetyl-D-glucosamine => N-Acetyl-D-glucosamine 6-phosphate. ATP + N-Acetyl-D-glucosamine <=> ADP + N-Acetyl-D-glucosamine 6-phosphate (R01201, EC 2.7.1.59). Catalysed by N-acetylglucosamine kinase: AFK63_10795.
UDP-glucose <=> UDP-alpha-D-galactose (R00291, EC 5.1.3.2). Catalysed by UDP-glucose 4-epimerase: AFK63_12395.
D-Glucosamine 6-phosphate => D-Fructose 6-phosphate. D-Glucosamine 6-phosphate + H2O <=> D-Fructose 6-phosphate + Ammonia (R00765, EC 3.5.99.6). Catalysed by glucosamine-6-phosphate deaminase: nagB (AFK63_12725).
UDP-N-acetyl-alpha-D-glucosamine <=> UDP-N-acetyl-D-mannosamine (R00420, EC 5.1.3.14). Catalysed by UDP-N-acetylglucosamine 2-epimerase (non-hydrolysing): AFK63_17370.
N-Acetyl-D-mannosamine 6-phosphate <=> N-Acetyl-D-glucosamine 6-phosphate. N-Acetyl-D-glucosamine 6-phosphate <=> N-Acetyl-D-mannosamine 6-phosphate (R02087, EC 5.1.3.9). Catalysed by N-acylglucosamine-6-phosphate 2-epimerase: AFK63_02750.
N-Acetyl-D-glucosamine 6-phosphate => D-Glucosamine 6-phosphate. N-Acetyl-D-glucosamine 6-phosphate + H2O <=> D-Glucosamine 6-phosphate + Acetate (R02059, EC 3.5.1.25). Catalysed by N-acetylglucosamine-6-phosphate deacetylase: nagA (AFK63_12730).
N-Acetyl-D-glucosamine => N-Acetyl-D-glucosamine 6-phosphate. Protein N(pi)-phospho-L-histidine + N-Acetyl-D-glucosamine <=> Protein histidine + N-Acetyl-D-glucosamine 6-phosphate (R05199, EC 2.7.1.193). Catalysed by sugar PTS system EIIA component: AFK63_04060; N-acetylglucosamine PTS system EIICBA or EIICB component: AFK63_12720.
Chitobiose => N-Acetyl-D-glucosamine. Chitobiose + H2O <=> 2 N-Acetyl-D-glucosamine (R00022, EC 3.2.1.52). Catalysed by beta-N-acetylhexosaminidase: AFK63_10850; hexosaminidase: AFK63_12700.
N-Acetylmuramic acid 6-phosphate <=> N-Acetyl-D-glucosamine 6-phosphate. (R)-Lactate + N-Acetyl-D-glucosamine 6-phosphate <=> N-Acetylmuramic acid 6-phosphate + H2O (R08555, EC 4.2.1.126). Catalysed by N-acetylmuramic acid 6-phosphate etherase: murQ (AFK63_03420).
N-Acetylmuramate => N-Acetylmuramic acid 6-phosphate. N-Acetylmuramate + Protein N(pi)-phospho-L-histidine <=> N-Acetylmuramic acid 6-phosphate + Protein histidine (R08559, EC 2.7.1.192). Catalysed by sugar PTS system EIIA component: AFK63_04060.
alpha-D-Glucose 6-phosphate <=> beta-D-Fructose 6-phosphate (R02740, EC 5.3.1.9). Catalysed by glucose-6-phosphate isomerase: pgi (AFK63_00700).
alpha-D-Glucose 6-phosphate <=> D-Fructose 6-phosphate (R13199, EC 5.3.1.9). Catalysed by glucose-6-phosphate isomerase: pgi.
D-Glucose 1-phosphate <=> ADP-glucose. ATP + D-Glucose 1-phosphate <=> Diphosphate + ADP-glucose (R00948, EC 2.7.7.27). Catalysed by glucose-1-phosphate adenylyltransferase: glgC (AFK63_19885).
D-Glucose 1-phosphate => dTDP-glucose. dTTP + D-Glucose 1-phosphate <=> Diphosphate + dTDP-glucose (R02328, EC 2.7.7.24). Catalysed by glucose-1-phosphate thymidylyltransferase: AFK63_05470, AFK63_17355.
Arabinan => L-Arabinose. Arabinan + H2O <=> Arabinan + L-Arabinose (R01762, EC 3.2.1.55). Catalysed by alpha-L-arabinofuranosidase: AFK63_09270.
D-Mannose => D-Mannose 6-phosphate. Protein N(pi)-phospho-L-histidine + D-Mannose <=> Protein histidine + D-Mannose 6-phosphate (R02630, EC 2.7.1.191). Catalysed by mannose PTS system EIIAB component: AFK63_06860; mannose PTS system EIIC component: AFK63_06855; mannose PTS system EIID component: AFK63_06850.
D-Fructose => D-Fructose 6-phosphate. ATP + D-Fructose <=> ADP + D-Fructose 6-phosphate (R00760, EC 2.7.1.4). Catalysed by fructokinase: AFK63_13785, AFK63_16155.
D-Glucose => alpha-D-Glucose 6-phosphate. Protein N(pi)-phospho-L-histidine + D-Glucose <=> Protein histidine + alpha-D-Glucose 6-phosphate (R02738, EC 2.7.1.199). Catalysed by sugar PTS system EIIA component: AFK63_04060; glucose PTS system EIICB or EIICBA component: AFK63_10880; maltose/glucose PTS system EIICB component: AFK63_02745, AFK63_03590, AFK63_09410, AFK63_12240; glucose PTS system EIICBA or EIICB component: AFK63_13140.

## Compounds on the reference map, across all species
UDP-glucose; D-Glucose; UDP-N-acetyl-alpha-D-glucosamine; UDP-alpha-D-galactose; D-Fructose 6-phosphate; D-Fructose; GDP-mannose; D-Glucose 1-phosphate; CMP-N-acetylneuraminate; N-Acetyl-D-glucosamine; D-Mannose; UDP-glucuronate; D-Xylose; UDP-D-xylose; D-Glucuronate; UDP-N-acetyl-D-galactosamine; D-Arabinose; L-Arabinose; alpha-D-Glucose; N-Acetylneuraminate; D-Mannose 6-phosphate; GDP-L-fucose; D-Glucosamine; D-Galacturonate; D-Glucosamine 6-phosphate; N-Acetyl-D-glucosamine 6-phosphate; GDP-glucose; alpha-D-Galactose 1-phosphate; Chitin; ADP-glucose; CDP-glucose; UDP-D-galacturonate; D-Mannose 1-phosphate; N-Acetyl-D-mannosamine; alpha-D-Glucose 6-phosphate; Pectin; Chitosan; UDP-L-arabinose; GDP-D-mannuronate; alpha-D-Galactose; Ferricytochrome b5; Ferrocytochrome b5; L-Fucose; UDP-N-acetylmuramate; N-Acetyl-D-galactosamine; UDP-N-acetyl-D-mannosamine; CDP-4-dehydro-6-deoxy-D-glucose; GDP-4-dehydro-6-deoxy-D-mannose; UDP-apiose; Chitobiose; CDP-abequose; UDP-L-rhamnose; GDP-L-galactose; 1,4-beta-D-Xylan; Arabinan; N-Acetylmuramate; GDP-6-deoxy-D-talose; L-Fucose 1-phosphate; GDP-6-deoxy-D-mannose; N-Glycoloyl-neuraminate; CDP-3,6-dideoxy-D-glucose; CDP-3,6-dideoxy-D-mannose; CMP-N-glycoloylneuraminate; UDP-alpha-D-galactofuranose; beta-L-Arabinose 1-phosphate; 1-Phospho-alpha-D-galacturonate; UDP-4-dehydro-6-deoxy-D-glucose; N-Acetyl-D-mannosamine 6-phosphate; CDP-4-dehydro-3,6-dideoxy-D-glucose; N-Acetyl-alpha-D-glucosamine 1-phosphate; UDP-N-acetyl-2-amino-2-deoxy-D-glucuronate; UDP-2-acetamido-4-dehydro-2,6-dideoxyglucose; UDP-2-acetamido-4-amino-2,4,6-trideoxy-alpha-D-glucose; UDP-N-acetyl-3-(1-carboxyvinyl)-D-glucosamine; D-Glucuronate 1-phosphate; D-Glucosaminide; alpha-D-Glucosamine 1-phosphate; UDP-N-acetyl-D-mannosaminouronate; N-Acetylneuraminate 9-phosphate; D-Galactosamine 6-phosphate; UDP-6-sulfoquinovose; UDP-N-acetyl-D-galactosaminuronic acid; GDP-L-gulose; UDP-L-Ara4N; UDP-L-Ara4FN; UDP-L-Ara4O; Undecaprenyl phosphate alpha-L-Ara4FN; Undecaprenyl phosphate alpha-L-Ara4N; alpha-D-Arabinopyranose 1-phosphate; N-Acetylmuramic acid 6-phosphate; GDP-D-arabinopyranose; CDP-4-dehydro-3,6-dideoxy-D-glucose epimer; CDP-ascarylose; UDP-4-keto-rhamnose; N-Acetyl-alpha-D-galactosamine 1-phosphate; UDP-L-arabinofuranose; UDP-2,3-diacetamido-2,3-dideoxy-alpha-D-glucuronate; UDP-2,3-diacetamido-2,3-dideoxy-alpha-D-mannuronate; 1,6-Anhydro-N-acetyl-beta-muramate; UDP-2-acetamido-2,6-dideoxy-beta-L-arabino-hexos-4-ulose; UDP-4-amino-4,6-dideoxy-N-acetyl-beta-L-altrosamine; UDP-2,4-bis(acetamido)-2,4,6-trideoxy-beta-L-altropyranose; 2,4-Bis(acetamido)-2,4,6-trideoxy-beta-L-altropyranose; Pseudaminic acid; CMP-pseudaminic acid; UDP-N,N'-diacetylbacillosamine; UDP-2-acetamido-3-amino-2,3-dideoxy-alpha-D-glucuronate; UDP-2-acetamido-2-deoxy-alpha-D-ribo-hex-3-uluronate; N,N'-Diacetyllegionaminate; CMP-N,N'-diacetyllegionaminate; 2,4-Diacetamido-2,4,6-trideoxy-D-mannopyranose; GDP-4-amino-4,6-dideoxy-alpha-D-mannose; GDP-4-acetamido-4,6-dideoxy-alpha-D-mannose; 3-Deoxy-D-glycero-D-galacto-non-2-ulopyranosonate; N-Acetylmuramic acid alpha-1-phosphate; 3-Deoxy-D-glycero-D-galacto-non-2-ulopyranosonate 9-phosphate; CMP-3-deoxy-D-glycero-D-galacto-non-2-ulopyranosonate; alpha-D-Galactosamine 1-phosphate; UDP-N-acetyl-alpha-D-xylosamine

Name of this pathway: Amino sugar and nucleotide sugar metabolism - Cronobacter muytjensii
KEGG pathway cmw00520
Class: Metabolism > Carbohydrate metabolism

## Modules complete in this genome
UDP-Glc biosynthesis, Glc => UDP-Glc (M00549)
UDP-Gal biosynthesis, Gal => UDP-Gal (M00554)
UDP-GlcNAc biosynthesis, prokaryotes, Fru-6P => UDP-GlcNAc (M00909)
UDP-MurNAc biosynthesis, Fru-6P => UDP-MurNAc (M00995)
UDP-GlcA/GalA biosynthesis, UDP-Glc => UDP-GlcA => UDP-GalA (M00999)
GDP-Man biosynthesis, Fru-6P => GDP-Man (M01000)

## Related pathways
Glycolysis / Gluconeogenesis; Pentose and glucuronate interconversions; Fructose and mannose metabolism; Galactose metabolism; Ascorbate and aldarate metabolism; Starch and sucrose metabolism; Polyketide sugar unit biosynthesis; Acarbose and validamycin biosynthesis; Lipopolysaccharide biosynthesis; Peptidoglycan biosynthesis
